Polypeptide chain elongation in Chitinophaga barathri

Class: Protein biosynthesis. Proteins placed by automatic annotation (unreviewed entries).

Other members. Genes: efp (EG028_12350, A0A3N4MBN3)
